Organism: Manihot esculenta
Source: MapMan bin assignment (MapMan store resource 540)

Genes assigned to this bin (1):
- LOC110615968 (type IV inositol polyphosphate 5-phosphatase 11)

MapMan bin: Multi-process regulation > phosphatidylinositol and inositol phosphate system > degradation > 5-phosphatase activities > type-IV inositol-polyphosphate 5-phosphatase
Identifier: 27.6.2.3.3
Parent bin: Multi-process regulation > phosphatidylinositol and inositol phosphate system > degradation > 5-phosphatase activities
